# Starch and sucrose metabolism - Streptomyces davaonensis
KEGG pathway sdv00500
Organism: Streptomyces davaonensis (Prokaryotes > Bacteria > Actinomycetota > Streptomyces)
Projected from a reference pathway through KEGG orthologs, so not all of it need apply to this organism.
Class: Metabolism > Carbohydrate metabolism

## Trehalose biosynthesis, D-glucose-1P => trehalose (module M00565, partly present)
1. D-Glucose 1-phosphate => ADP-glucose. ATP + D-Glucose 1-phosphate <=> Diphosphate + ADP-glucose (R00948, EC 2.7.7.27). Catalysed by glucose-1-phosphate adenylyltransferase: glgC (BN159_1472).
2. ADP-glucose => Amylose. Reaction R02421. No gene is listed for this step.
3. Amylose <=> Starch (R02110, EC 2.4.1.18). Catalysed by 1,4-alpha-glucan branching enzyme: glgB1 (BN159_2963), glgB2 (BN159_8319).
4. Starch => Maltodextrin. Starch + n H2O <=> (n+1) Maltodextrin (R11261, EC 3.2.1.68). Catalysed by isoamylase: glgX5 (BN159_8325), glgX3 (BN159_2952), glgX1 (BN159_2260).
5. Maltodextrin <=> 1-alpha-D-[(1->4)-alpha-D-Glucosyl](n-1)-alpha-D-glucopyranoside (R01824, EC 5.4.99.15). Catalysed by (1->4)-alpha-D-glucan 1-alpha-D-glucosylmutase: treY (BN159_2261).
6. 1-alpha-D-[(1->4)-alpha-D-Glucosyl](n-1)-alpha-D-glucopyranoside => alpha,alpha-Trehalose. 1-alpha-D-[(1->4)-alpha-D-Glucosyl](n-1)-alpha-D-glucopyranoside + H2O <=> alpha,alpha-Trehalose + Maltodextrin (R11256, EC 3.2.1.141). Catalysed by maltooligosyltrehalose trehalohydrolase: treZ (BN159_2266).

## Glycogen degradation, glycogen => glucose-6P (module M00855, partly present)
1. Starch => D-Glucose 1-phosphate. Starch + Orthophosphate <=> Amylose + D-Glucose 1-phosphate (R02111, EC 2.4.1.1). Catalysed by glycogen phosphorylase: glgP (BN159_2958); 4-alpha-glucanotransferase: malQ (BN159_5631).
2. D-Glucose 1-phosphate <=> D-Glucose 6-phosphate (R08639, EC 5.4.2.2). Catalysed by phosphoglucomutase: celB3 (BN159_1225).

## Further reactions
D-Glucose 1-phosphate => UDP-glucose. UTP + D-Glucose 1-phosphate <=> Diphosphate + UDP-glucose (R00289, EC 2.7.7.9). Catalysed by UTP--glucose-1-phosphate uridylyltransferase: yngB (BN159_5086).
D-Glucose => D-Glucose 6-phosphate. ATP + D-Glucose <=> ADP + D-Glucose 6-phosphate (R00299, EC 2.7.1.2). Catalysed by glucokinase: BN159_7842, glkA (BN159_6308), BN159_4879, BN159_2040.
D-Glucose 6-phosphate <=> D-Fructose 6-phosphate (R00771, EC 5.3.1.9). Catalysed by glucose-6-phosphate isomerase: pgi1 (BN159_1810), pgi2 (BN159_6541).
UDP-glucose + D-Glucose 6-phosphate => alpha,alpha'-Trehalose 6-phosphate. UDP-glucose + alpha-D-Glucose 6-phosphate <=> UDP + alpha,alpha'-Trehalose 6-phosphate (R02737, EC 2.4.1.15). Catalysed by trehalose 6-phosphate synthase: BN159_4883.
alpha,alpha'-Trehalose 6-phosphate => alpha,alpha-Trehalose. alpha,alpha'-Trehalose 6-phosphate + H2O <=> alpha,alpha-Trehalose + Orthophosphate (R02778, EC 3.1.3.12). Catalysed by trehalose 6-phosphate phosphatase: otsB (BN159_4882).
alpha,alpha-Trehalose => alpha,alpha'-Trehalose 6-phosphate. alpha,alpha-Trehalose + Protein N(pi)-phospho-L-histidine <=> alpha,alpha'-Trehalose 6-phosphate + Protein histidine (R02780, EC 2.7.1.201). Catalysed by sugar PTS system EIIA component: BN159_7204.
D-Glucose 1-phosphate + ADP-glucose => alpha-Maltose 1-phosphate. ADP-glucose + D-Glucose 1-phosphate <=> ADP + alpha-Maltose 1-phosphate (R11530, EC 2.4.1.342). Catalysed by alpha-maltose-1-phosphate synthase: BN159_1473.
alpha-Maltose 1-phosphate => Amylose. alpha-Maltose 1-phosphate + Amylose(n) <=> Orthophosphate + Amylose(n+2) (R09994, EC 2.4.99.16). Catalysed by starch synthase (maltosyl-transferring): pep1A (BN159_2960), pep1B (BN159_8322).
Cellulose => Cellobiose. Cellulose + H2O <=> Cellulose + Cellobiose (R02886, EC 3.2.1.91). Catalysed by cellulose 1,4-beta-cellobiosidase: guxA2 (BN159_1886).
Cellobiose => D-Glucose. Cellobiose + H2O <=> 2 D-Glucose (R00306, EC 3.2.1.21). Catalysed by beta-glucosidase: BN159_0566, BN159_2747, BN159_2867, BN159_5960, BN159_7281; beta-glucosidase: bglA1 (BN159_0769), bglA3 (BN159_5767), BN159_5468.
6-Phospho-beta-D-glucosyl-(1,4)-D-glucose => D-Glucose 6-phosphate + D-Glucose. 6-Phospho-beta-D-glucosyl-(1,4)-D-glucose + H2O <=> D-Glucose + D-Glucose 6-phosphate (R00839, EC 3.2.1.86). Catalysed by 6-phospho-beta-glucosidase: BN159_1777, BN159_5618.
Cellulose => Cellodextrin. Cellulose + H2O <=> Cellulose + Cellodextrin (R11307, EC 3.2.1.4). Catalysed by endoglucanase: BN159_1272, BN159_2998, casA (BN159_7136), BN159_5433, cel1 (BN159_1058), celB1 (BN159_0466), BN159_2662.
Cellodextrin => Cellobiose + D-Glucose. Cellodextrin + (n-2) H2O <=> (n-2) D-Glucose + Cellobiose (R02887, EC 3.2.1.21). Catalysed by beta-glucosidase: BN159_0566, BN159_2747, BN159_2867, BN159_5960, BN159_7281; beta-glucosidase: bglA1, bglA3, BN159_5468.
Cellodextrin <=> Cellobiose (R11308, EC 3.2.1.4, 3.2.1.91). Catalysed by endoglucanase: BN159_1272, BN159_2998, casA, BN159_5433, cel1, celB1, BN159_2662; cellulose 1,4-beta-cellobiosidase: guxA2.
Starch <=> Dextrin + Maltose (R02112, EC 3.2.1.1). Catalysed by alpha-amylase: BN159_6199, amy (BN159_6200); maltose alpha-D-glucosyltransferase / alpha-amylase: treS1 (BN159_2961), treS3 (BN159_8321).
Maltose => D-Glucose. Maltose + H2O <=> 2 D-Glucose (R00028, EC 3.2.1.20). Catalysed by alpha-glucosidase: BN159_4343, BN159_6546, BN159_6198, BN159_7200, BN159_2563.
Maltose <=> alpha,alpha-Trehalose (R01557, EC 5.4.99.16). Catalysed by maltose alpha-D-glucosyltransferase / alpha-amylase: treS1, treS3.
Maltose => Maltose 6'-phosphate. Protein N(pi)-phospho-L-histidine + Maltose <=> Protein histidine + Maltose 6'-phosphate (R04111, EC 2.7.1.208). Catalysed by sugar PTS system EIIA component: BN159_7204.
Maltose => D-Glucose + Amylose. Amylose + n D-Glucose <=> n Maltose (R05196, EC 2.4.1.25). Catalysed by 4-alpha-glucanotransferase: malQ.
Maltose => alpha-Maltose 1-phosphate. ATP + Maltose <=> ADP + alpha-Maltose 1-phosphate (R09945, EC 2.7.1.175). Catalysed by maltokinase: BN159_2962, BN159_8320.
Maltodextrin => Maltose. Maltodextrin + H2O <=> Maltose (R11262, EC 3.2.1.1). Catalysed by alpha-amylase: BN159_6199, amy; maltose alpha-D-glucosyltransferase / alpha-amylase: treS1, treS3.
Sucrose => D-Glucose + D-Fructose. Sucrose + H2O <=> D-Fructose + D-Glucose (R00801, EC 3.2.1.20, 3.2.1.26). Catalysed by alpha-glucosidase: BN159_4343, BN159_6546, BN159_6198, BN159_7200, BN159_2563; beta-fructofuranosidase: BN159_0194, BN159_8344.
D-Fructose => D-Fructose 6-phosphate. ATP + D-Fructose <=> ADP + D-Fructose 6-phosphate (R00760, EC 2.7.1.4). Catalysed by fructokinase: BN159_6526.
Sucrose => Sucrose 6-phosphate. Sucrose + Protein N(pi)-phospho-L-histidine <=> Sucrose 6-phosphate + Protein histidine (R00811, EC 2.7.1.211). Catalysed by sucrose PTS system EIIBCA or EIIBC component: ybbF (BN159_4892).
Sucrose 6-phosphate => D-Fructose + D-Glucose 6-phosphate. Sucrose 6-phosphate + H2O <=> D-Fructose + D-Glucose 6-phosphate (R03921, EC 3.2.1.26). Catalysed by beta-fructofuranosidase: BN159_0194, BN159_8344.
Levan => Levanbiose. Levan + H2O <=> Levan + Levanbiose (R10784, EC 3.2.1.64). Catalysed by levanbiose-producing levanase: levB (BN159_8348).
beta-D-Glucoside => D-Glucose. beta-D-Glucoside + H2O <=> D-Glucose + ROH (R03527, EC 3.2.1.21). Catalysed by beta-glucosidase: BN159_0566, BN159_2747, BN159_2867, BN159_5960, BN159_7281; beta-glucosidase: bglA1, bglA3, BN159_5468.

## Compounds on the reference map, across all species
UDP-glucose; D-Glucose; D-Fructose 6-phosphate; Sucrose; D-Glucose 6-phosphate; D-Fructose; D-Glucose 1-phosphate; Cellobiose; Maltose; Isomaltose; Starch; Dextran; GDP-glucose; ADP-glucose; CDP-glucose; beta-D-Glucose 1-phosphate; alpha,alpha'-Trehalose 6-phosphate; Amylose; Dextrin; Cellulose; beta-D-Glucoside; 1,3-beta-D-Glucan; Cyclomaltodextrin; alpha,alpha-Trehalose; alpha-D-Glucose 1,6-bisphosphate; Levanbiose; Cellodextrin; Maltodextrin; Sucrose 6'-phosphate; Maltose 6'-phosphate; (2,1-beta-D-Fructosyl)n; 6-Phospho-beta-D-glucosyl-(1,4)-D-glucose; 3-Ketosucrose; Levan; 1-alpha-D-[(1->4)-alpha-D-Glucosyl](n-1)-alpha-D-glucopyranoside; Sucrose 6-phosphate; alpha-Maltose 1-phosphate

## Related pathways
Glycolysis / Gluconeogenesis; Mycolic acid biosynthesis; Amino sugar and nucleotide sugar metabolism
